A KEGG organism pathway
Organism: Sinocyclocheilus rhinocerous (Eukaryotes > Animals > Fishes > Cypriniformes)
Derived from the reference map by orthology, which does not show that the pathway is active here.

Reactions:
- Riboflavin => FMN. ATP + Riboflavin <=> ADP + FMN (R00549, EC 2.7.1.26). Catalysed by riboflavin kinase: 107723557, 107740987.
- FMN => FAD. ATP + FMN <=> Diphosphate + FAD (R00161, EC 2.7.7.2). Catalysed by FAD synthetase: flad1 (107714689), 107723534.
- FMN => Riboflavin. FMN + H2O <=> Riboflavin + Orthophosphate (R00548, EC 3.1.3.2). Catalysed by tartrate-resistant acid phosphatase type 5: acp5a (107706690), 107712813, 107713098; low molecular weight phosphotyrosine protein phosphatase: 107707021, 107715013; lysosomal acid phosphatase: 107722384, 107742567.
- Riboflavin => Reduced riboflavin. Reduced riboflavin + NADP+ <=> Riboflavin + NADPH + H+ (R05707, EC 1.5.1.30). Catalysed by biliverdin reductase / flavin reductase: blvrb (107717620).
- FAD => FMN. FAD + H2O <=> AMP + FMN (R00160, EC 3.6.1.9). Catalysed by ectonucleotide pyrophosphatase/phosphodiesterase family member 1/3: 107733306, 107745282, 107747745.
- FAD => FADH2. FAD + NADPH + H+ <=> FADH2 + NADP+ (R09520, EC 1.5.1.30). Catalysed by biliverdin reductase / flavin reductase: blvrb.

Name of this pathway: Riboflavin metabolism - Sinocyclocheilus rhinocerous
KEGG pathway srx00740
Class: Metabolism > Metabolism of cofactors and vitamins
